One subsystem of AGORA2 Fusobacterium gonidiaformans 3 1 5R, a genome-scale metabolic model of Fusobacterium gonidiaformans 3 1 5R, version 2.01: 9 reactions and 8 genes.

1. Phosphoribosylpyrophosphate Synthetase, EC 2.7.6.1
   ATP + alpha-D-Ribose 5-phosphate <-> AMP + H+ + 5-Phospho-alpha-D-ribose 1-diphosphate  (cytosol)
   Genes: 469605.3.peg.955

2. Ribose-5-Phosphate Isomerase, EC 5.3.1.6
   alpha-D-Ribose 5-phosphate <-> D-ribulose 5-phosphate(2-)  (cytosol)
   Genes: 469605.7.45_40.peg

3. Ribulose 5-Phosphate 3-Epimerase, EC 5.1.3.1
   D-ribulose 5-phosphate(2-) <-> D-xylulose 5-phosphate(2-)  (cytosol)
   Genes: 469605.3.peg.1233

4. Transketolase, EC 2.2.1.1
   alpha-D-Ribose 5-phosphate + D-xylulose 5-phosphate(2-) <-> Glyceraldehyde 3-phosphate + Sedoheptulose 7-phosphate  (cytosol)
   Genes: 469605.7.1353_43.peg or 469605.7.1354_44.peg

5. Transaldolase, EC 2.2.1.2
   Glyceraldehyde 3-phosphate + Sedoheptulose 7-phosphate <-> D-Erythrose 4-phosphate + D-Fructose 6-phosphate  (cytosol)

6. Sedoheptulose 1,7-bisphosphate D-glyceraldehyde-3-phosphate-lyase, EC 4.1.2.13
   Sedoheptulose 1,7-bisphosphate <-> Dihydroxyacetone phosphate + D-Erythrose 4-phosphate  (cytosol)
   Genes: 469605.3.peg.569

7. Transketolase, EC 2.2.1.1
   D-Erythrose 4-phosphate + D-xylulose 5-phosphate(2-) <-> D-Fructose 6-phosphate + Glyceraldehyde 3-phosphate  (cytosol)
   Genes: 469605.7.1353_43.peg or 469605.7.1354_44.peg

8. ATPSedoheptulose 7-phosphate 1-phosphotransferase, EC 2.7.1.11
   ATP + Sedoheptulose 7-phosphate -> ADP + H+ + Sedoheptulose 1,7-bisphosphate  (cytosol)
   Genes: 469605.3.peg.1313

9. Xylulokinase, EC 2.7.1.17
   ATP + D-xylulose -> ADP + H+ + D-xylulose 5-phosphate(2-)  (cytosol)
   Genes: 469605.3.peg.84

Genes: 469605.3.peg.569, 469605.3.peg.1313, 469605.3.peg.955, 469605.3.peg.1233, 469605.7.45_40.peg, 469605.7.1353_43.peg, 469605.7.1354_44.peg, 469605.3.peg.84

Subsystem: Pentose phosphate pathway